MapMan bin: Secondary metabolism > phenolics > p-coumaroyl-CoA biosynthesis > phenylalanine ammonia lyase activity > phenylalanine ammonia lyase (PAL)
Species: Punica granatum
Database: MapMan bin assignment (PLAZA 5.0)
Identifier: 9.2.1.1.1
Parent bin: Secondary metabolism > phenolics > p-coumaroyl-CoA biosynthesis > phenylalanine ammonia lyase activity

Genes assigned to this bin (3):
- PGR142G2788
- PGR044G1850
- PGR142G4008
